MapMan bin: Solute transport > carrier-mediated transport > DMT superfamily > NST-TPT group > nucleotide sugar transporter (CSTLP)
Species: Actinidia chinensis
Database: MapMan bin assignment (PLAZA 5.0)
Identifier: 24.2.1.1.7
Parent bin: Solute transport > carrier-mediated transport > DMT superfamily > NST-TPT group

Genes assigned to this bin (4):
- Actinidia10106
- Actinidia17990
- Actinidia20200
- Actinidia20579
